Gut microbiome atlas model msp_1948: Ubiquinone and other terpenoid-quinone biosynthesis
Organism: Faecalicatena orotica (metagenomic species pangenome msp_1948)
12 reactions.
The model file names no subsystems; reactions are grouped by the subsystem or pathway that their identifiers have in BiGG, VMH, KEGG or MetaCyc, so a group may be only a fragment of its pathway.

1. L-Tyrosine:2-oxoglutarate aminotransferase, EC 2.6.1.1, 2.6.1.1, 2.6.1.9, 2.6.1.5, 2.6.1.57, 2.6.1.9
   2-Oxoglutarate + L-Tyrosine ⇌ L-Glutamate + p-hydroxyphenylpyruvate  (cytosol)

2. 4-Hydroxyphenylpyruvate:oxygen oxidoreductase, EC 1.13.11.27
   O2 + p-hydroxyphenylpyruvate → CO2 + Homogentisate  (cytosol)

3. Octaprenyl-hydroxybenzoate decarboxylase, EC 4.1.1.-
   H+ + 3-Octaprenyl-4-hydroxybenzoate → CO2 + 2-Octaprenylphenol  (cytosol)

4. 2-octaprenyl-6-hydroxyphenol methylase, EC 2.1.1.64
   S-Adenosyl-L-methionine + 2-Octaprenyl-6-hydroxyphenol → S-Adenosyl-homocysteine + H+ + 2-Octaprenyl-6-methoxyphenol  (cytosol)

5. 3-demethylubiquinone-9 3-o-methyltransferase, EC 2.1.1.64
   S-Adenosyl-L-methionine + 2-Octaprenyl-3-methyl-5-hydroxy-6-methoxy-1,4-benzoquinone ⇌ S-Adenosyl-homocysteine + Ubiquinone-8  (cytosol)

6. S-adenosyl-L-methionine:3-polyprenylcatechol 1-O-methyltransferase, EC 2.1.1.-
   S-Adenosyl-L-methionine + 3-Polyprenylcatechol ⇌ S-Adenosyl-homocysteine + 2-Polyprenyl-6-methoxyphenol  (cytosol)

7. rxn03397, EC 2.1.1.-
   S-Adenosyl-L-methionine + 2-Octaprenyl-6-methoxy-1,4-benzoquinone → S-Adenosyl-homocysteine + H+ + 2-Octaprenyl-3-methyl-6-methoxy-1,4-benzoquinone  (cytosol)

8. rxn04674, EC 2.1.1.-
   S-Adenosyl-L-methionine + Demethylphylloquinone → S-Adenosyl-homocysteine + H+ + Vitamin K1  (cytosol)

9. S-adenosyl-L-methionine:gamma-tocopherol 5-O-methyltransferase, EC 2.1.1.95
   S-Adenosyl-L-methionine + gamma-Tocopherol → S-Adenosyl-homocysteine + H+ + Vitamin E  (cytosol)

10. s-adenosylmethione:2-demethylmenaquinol methyltransferase, EC 2.1.1.-
   S-Adenosyl-L-methionine + H+ + 2dmmq7 → S-Adenosyl-homocysteine + mql7  (cytosol)

11. rxn07335, EC 2.1.1.95
   S-Adenosyl-L-methionine + delta-Tocopherol → S-Adenosyl-homocysteine + H+ + beta-Tocopherol  (cytosol)

12. rxn11642, EC 4.1.1.-
   CO2 + 2-Polyprenylphenol ⇌ H+ + 4-Hydroxy-3-polyprenylbenzoate  (cytosol)